Tyrosine metabolism - Fructilactobacillus myrtifloralis
KEGG pathway fmt00350
Organism: Fructilactobacillus myrtifloralis (Prokaryotes > Bacteria > Bacilli > Fructilactobacillus)
Projected from a reference pathway through KEGG orthologs, so not all of it need apply to this organism.
Only part of this genome's gene assignments is listed here.
Class: Metabolism > Amino acid metabolism

Reactions:
* 3,4-Dihydroxyphenylethyleneglycol <=> 3,4-Dihydroxymandelaldehyde. 3,4-Dihydroxyphenylethyleneglycol + NAD+ <=> 3,4-Dihydroxymandelaldehyde + NADH + H+ (R04880, EC 1.1.1.1). Catalysed by acetaldehyde dehydrogenase / alcohol dehydrogenase: adhE (M3M35_05700); alcohol dehydrogenase, propanol-preferring: adhP (M3M35_05695).
